Organism: Stutzerimonas kirkiae. Proteins placed by automatic annotation (unreviewed entries).

Member: thymidylate synthase (EC 2.1.1.45). Genes: thyA (DNJ96_02920, A0A4V2KDG6)
  dUMP + (6R)-5,10-methylene-5,6,7,8-tetrahydrofolate = 7,8-dihydrofolate + dTMP [RHEA:12104]

Pathway: dTTP biosynthesis (pyrimidine metabolism) in Stutzerimonas kirkiae.
